Phosphatidylinositol phosphate biosynthesis in Mycolicibacterium peregrinum

Class: Phospholipid metabolism. Proteins placed by automatic annotation (unreviewed entries).

Member. Genes: EJD98_13375 (A0A4Z0HL79)
  a CDP-1,2-diacyl-sn-glycerol + 1D-myo-inositol 3-phosphate = a 1,2-diacyl-sn-glycero-3-phospho-(1D-myo-inositol-3-phosphate) + CMP + H(+) [RHEA:60504]
  1,2-di-(9Z-octadecenoyl)-sn-glycero-3-cytidine-5'-diphosphate + 1D-myo-inositol 3-phosphate = 1,2-di-(9Z-octadecenoyl)-sn-glycero-3-phospho-(1D-myo-inositol-3-phosphate) + CMP + H(+) [RHEA:61216]
